Organism: Brassica rapa
Source: MapMan bin assignment (PLAZA 5.0)

Genes assigned to this bin (1):
- BraA08t32566Z

MapMan bin: Cellular respiration > tricarboxylic acid cycle > succinate dehydrogenase complex > components > component SDH5
Identifier: 2.3.6.1.5
Parent bin: Cellular respiration > tricarboxylic acid cycle > succinate dehydrogenase complex > components
